AMP biosynthesis via de novo pathway in Colletotrichum sublineola

Class: Purine metabolism. Proteins placed by automatic annotation (unreviewed entries).

Sub-pathway: AMP from IMP
Step 1 of 2: adenylosuccinate synthase (EC 6.3.4.4). Genes: CSUB01_09998 (A0A066XTS3)
  IMP + L-aspartate + GTP = N(6)-(1,2-dicarboxyethyl)-AMP + GDP + phosphate + 2 H(+) [RHEA:15753]
Step 2 of 2: adenylosuccinate lyase (EC 4.3.2.2). Genes: CSUB01_08245 (A0A066XQZ5)
  (2S)-2-[5-amino-1-(5-phospho-beta-D-ribosyl)imidazole-4-carboxamido]succinate = 5-amino-1-(5-phospho-beta-D-ribosyl)imidazole-4-carboxamide + fumarate [RHEA:23920]
  N(6)-(1,2-dicarboxyethyl)-AMP = fumarate + AMP [RHEA:16853]
